Glycogen biosynthesis in Nocardioides luti

Class: Glycan biosynthesis. Proteins placed by automatic annotation (unreviewed entries).

Member: glucose-1-phosphate adenylyltransferase (EC 2.7.7.27). Genes: glgC (H5V45_07315, A0A7X0RF47)
  alpha-D-glucose 1-phosphate + ATP + H(+) = ADP-alpha-D-glucose + diphosphate [RHEA:12120]
Member: maltokinase (EC 2.7.1.175). Genes: H5V45_18210 (A0A7X0RJG0)
  D-maltose + ATP = alpha-maltose 1-phosphate + ADP + H(+) [RHEA:31915]
Other members. Genes: glgB (H5V45_18205, A0A7X0RJ34)
